Aliivibrio_finisterrensis_MAG_02__testmultiplegenomes_RAST_fbamodel_SEED_model (TheMEMOLab/SalmonMicrobialGenomeAtlas_SMGA): Amino sugar and nucleotide sugar metabolism
Organism: Aliivibrio finisterrensis
17 reactions and 28 genes.
The model file names no subsystems; reactions are grouped by the subsystem or pathway that their identifiers have in BiGG, VMH, KEGG or MetaCyc, so a group may be only a fragment of its pathway.

1. CDPglucose 4,6-hydro-lyase (rxn01750_c0), EC 4.2.1.45
   CDP-glucose → H2O + CDP-4-dehydro-6-deoxy-D-glucose  (cytosol_0)
   Genes: Aliivibrio_finisterrensis_MAG_02__testmultiplegenomes.RAST.CDS.5450

2. N Acetylneuraminate pyruvate lyase N acetyl D mannosamine forming (rxn01322_c0), EC 2.7.1.59, 4.1.3.3, 4.2.1.66
   Neu5Ac ⇌ Pyruvate + N-Acetyl-D-mannosamine  (cytosol_0)
   Genes: Aliivibrio_finisterrensis_MAG_02__testmultiplegenomes.RAST.CDS.4687

3. ATP:N-acyl-D-mannosamine 6-phosphotransferase (rxn01951_c0), EC 2.7.1.60
   ATP + N-Acetyl-D-mannosamine → ADP + H+ + N-Acetylmannosamine 6-phosphate  (cytosol_0)
   Genes: Aliivibrio_finisterrensis_MAG_02__testmultiplegenomes.RAST.CDS.4169

4. N-Acetyl-D-glucosamine 6-phosphate 2-epimerase (rxn01506_c0), EC 5.1.3.9
   N-Acetyl-D-glucosamine 6-phosphate ⇌ N-Acetylmannosamine 6-phosphate  (cytosol_0)
   Genes: Aliivibrio_finisterrensis_MAG_02__testmultiplegenomes.RAST.CDS.4170

5. N acetylmuramate 6 phosphate hydro lyase N acetyl D glucosamine 6 phosphate forming (rxn08044_c0), EC 4.2.1.126
   H2O + MurNAc 6-phosphate ⇌ H+ + D-Lactate + N-Acetyl-D-glucosamine 6-phosphate  (cytosol_0)
   Genes: Aliivibrio_finisterrensis_MAG_02__testmultiplegenomes.RAST.CDS.1120

6. N-Acetyl-D-glucosamine-6-phosphate amidohydrolase (rxn01484_c0), EC 3.5.1.25
   H2O + N-Acetyl-D-glucosamine 6-phosphate ⇌ Acetate + D-Glucosamine phosphate  (cytosol_0)
   Genes: Aliivibrio_finisterrensis_MAG_02__testmultiplegenomes.RAST.CDS.2615 or Aliivibrio_finisterrensis_MAG_02__testmultiplegenomes.RAST.CDS.4171 or Aliivibrio_finisterrensis_MAG_02__testmultiplegenomes.RAST.CDS.205 or Aliivibrio_finisterrensis_MAG_02__testmultiplegenomes.RAST.CDS.4685

7. D glucosamine 6 phosphate aminohydrolase ketol isomerizing (rxn00552_c0), EC 3.5.99.6
   H2O + D-Glucosamine phosphate → NH3 + D-fructose-6-phosphate  (cytosol_0)
   Genes: Aliivibrio_finisterrensis_MAG_02__testmultiplegenomes.RAST.CDS.4977 or Aliivibrio_finisterrensis_MAG_02__testmultiplegenomes.RAST.CDS.1899 or Aliivibrio_finisterrensis_MAG_02__testmultiplegenomes.RAST.CDS.207

8. D-Glucosamine 1-phosphate 1,6-phosphomutase (rxn01485_c0), EC 5.4.2.10
   D-Glucosamine1-phosphate ⇌ D-Glucosamine phosphate  (cytosol_0)
   Genes: Aliivibrio_finisterrensis_MAG_02__testmultiplegenomes.RAST.CDS.2379

9. UDP-N-acetylmuramate:NADP+ oxidoreductase (rxn02285_c0), EC 1.1.1.158, 1.3.1.98
   NADP + UDP-MurNAc ⇌ NADPH + H+ + UDP-N-acetylglucosamine enolpyruvate  (cytosol_0)
   Genes: Aliivibrio_finisterrensis_MAG_02__testmultiplegenomes.RAST.CDS.3147

10. chitobiose N acetylglucosaminohydrolase (rxn00016_c0), EC 3.2.1.52
   H2O + Chitobiose → 2 N-Acetyl-D-glucosamine  (cytosol_0)
   Genes: Aliivibrio_finisterrensis_MAG_02__testmultiplegenomes.RAST.CDS.2330 or Aliivibrio_finisterrensis_MAG_02__testmultiplegenomes.RAST.CDS.5096 or Aliivibrio_finisterrensis_MAG_02__testmultiplegenomes.RAST.CDS.954 or Aliivibrio_finisterrensis_MAG_02__testmultiplegenomes.RAST.CDS.152

11. ATP:N-acetyl-D-glucosamine 6-phosphotransferase (rxn00892_c0), EC 2.7.1.59
   ATP + N-Acetyl-D-glucosamine → ADP + H+ + N-Acetyl-D-glucosamine 6-phosphate  (cytosol_0)
   Genes: Aliivibrio_finisterrensis_MAG_02__testmultiplegenomes.RAST.CDS.1113 or Aliivibrio_finisterrensis_MAG_02__testmultiplegenomes.RAST.CDS.1114

12. Acetyl-CoA:D-glucosamine-1-phosphate N-acetyltransferase (rxn03638_c0), EC 2.3.1.157
   Acetyl-CoA + D-Glucosamine1-phosphate → CoA + H+ + N-Acetyl-D-glucosamine1-phosphate  (cytosol_0)
   Genes: Aliivibrio_finisterrensis_MAG_02__testmultiplegenomes.RAST.CDS.4101 and Aliivibrio_finisterrensis_MAG_02__testmultiplegenomes.RAST.CDS.4101

13. UTP:N-acetyl-alpha-D-glucosamine-1-phosphate uridylyltransferase (rxn00293_c0), EC 2.7.7.23
   UTP + N-Acetyl-D-glucosamine1-phosphate → PPi + UDP-N-acetylglucosamine  (cytosol_0)
   Genes: Aliivibrio_finisterrensis_MAG_02__testmultiplegenomes.RAST.CDS.4101 and Aliivibrio_finisterrensis_MAG_02__testmultiplegenomes.RAST.CDS.4101

14. UDP-N-acetyl-D-glucosamine 2-epimerase (rxn00292_c0), EC 3.2.1.183, 5.1.3.14
   H2O + UDP-N-acetylglucosamine → UDP + N-Acetyl-D-mannosamine  (cytosol_0)
   Genes: Aliivibrio_finisterrensis_MAG_02__testmultiplegenomes.RAST.CDS.2596 or Aliivibrio_finisterrensis_MAG_02__testmultiplegenomes.RAST.CDS.5459 or Aliivibrio_finisterrensis_MAG_02__testmultiplegenomes.RAST.CDS.214 or Aliivibrio_finisterrensis_MAG_02__testmultiplegenomes.RAST.CDS.1755

15. UDP-N-acetyl-D-glucosamine 2-epimerase (rxn00297_c0), EC 5.1.3.14
   UDP-N-acetylglucosamine ⇌ UDP-N-acetyl-D-mannosamine  (cytosol_0)
   Genes: Aliivibrio_finisterrensis_MAG_02__testmultiplegenomes.RAST.CDS.2596 or Aliivibrio_finisterrensis_MAG_02__testmultiplegenomes.RAST.CDS.5459 or Aliivibrio_finisterrensis_MAG_02__testmultiplegenomes.RAST.CDS.1755 or Aliivibrio_finisterrensis_MAG_02__testmultiplegenomes.RAST.CDS.214

16. UDP-N-acetyl-D-mannosamine:NAD+ 1-oxidoreductase (rxn02377_c0), EC 1.1.1.-, 1.1.1.336
   H2O + 2 NAD + UDP-N-acetyl-D-mannosamine ⇌ 2 NADH + 3 H+ + UDP-N-acetyl-D-mannosaminouronate  (cytosol_0)
   Genes: Aliivibrio_finisterrensis_MAG_02__testmultiplegenomes.RAST.CDS.2595 or Aliivibrio_finisterrensis_MAG_02__testmultiplegenomes.RAST.CDS.962

17. Phosphoenolpyruvate UDP N acetyl D glucosamine 1 carboxyvinyl transferase (rxn00461_c0), EC 2.5.1.7
   UDP-N-acetylglucosamine + Phosphoenolpyruvate → Phosphate + UDP-N-acetylglucosamine enolpyruvate  (cytosol_0)
   Genes: Aliivibrio_finisterrensis_MAG_02__testmultiplegenomes.RAST.CDS.2428

Genes: Aliivibrio_finisterrensis_MAG_02__testmultiplegenomes.RAST.CDS.5450, Aliivibrio_finisterrensis_MAG_02__testmultiplegenomes.RAST.CDS.4687, Aliivibrio_finisterrensis_MAG_02__testmultiplegenomes.RAST.CDS.2596, Aliivibrio_finisterrensis_MAG_02__testmultiplegenomes.RAST.CDS.5459, Aliivibrio_finisterrensis_MAG_02__testmultiplegenomes.RAST.CDS.214, Aliivibrio_finisterrensis_MAG_02__testmultiplegenomes.RAST.CDS.1755, Aliivibrio_finisterrensis_MAG_02__testmultiplegenomes.RAST.CDS.2615, Aliivibrio_finisterrensis_MAG_02__testmultiplegenomes.RAST.CDS.4171, Aliivibrio_finisterrensis_MAG_02__testmultiplegenomes.RAST.CDS.205, Aliivibrio_finisterrensis_MAG_02__testmultiplegenomes.RAST.CDS.4685, Aliivibrio_finisterrensis_MAG_02__testmultiplegenomes.RAST.CDS.1120, Aliivibrio_finisterrensis_MAG_02__testmultiplegenomes.RAST.CDS.2595, Aliivibrio_finisterrensis_MAG_02__testmultiplegenomes.RAST.CDS.962, Aliivibrio_finisterrensis_MAG_02__testmultiplegenomes.RAST.CDS.4169, Aliivibrio_finisterrensis_MAG_02__testmultiplegenomes.RAST.CDS.4977, Aliivibrio_finisterrensis_MAG_02__testmultiplegenomes.RAST.CDS.1899, Aliivibrio_finisterrensis_MAG_02__testmultiplegenomes.RAST.CDS.207, Aliivibrio_finisterrensis_MAG_02__testmultiplegenomes.RAST.CDS.4170, Aliivibrio_finisterrensis_MAG_02__testmultiplegenomes.RAST.CDS.3147, Aliivibrio_finisterrensis_MAG_02__testmultiplegenomes.RAST.CDS.2428, Aliivibrio_finisterrensis_MAG_02__testmultiplegenomes.RAST.CDS.2330, Aliivibrio_finisterrensis_MAG_02__testmultiplegenomes.RAST.CDS.5096, Aliivibrio_finisterrensis_MAG_02__testmultiplegenomes.RAST.CDS.954, Aliivibrio_finisterrensis_MAG_02__testmultiplegenomes.RAST.CDS.152, Aliivibrio_finisterrensis_MAG_02__testmultiplegenomes.RAST.CDS.4101, Aliivibrio_finisterrensis_MAG_02__testmultiplegenomes.RAST.CDS.1113, Aliivibrio_finisterrensis_MAG_02__testmultiplegenomes.RAST.CDS.1114, Aliivibrio_finisterrensis_MAG_02__testmultiplegenomes.RAST.CDS.2379